# D-Amino acid metabolism - Thiomicrospira microaerophila
KEGG pathway tmh00470
Organism: Thiomicrospira microaerophila (Prokaryotes > Bacteria > other Gammaproteobacteria > Thiomicrospira)
Genes are placed on KEGG's reference pathway by orthology. The organism may not use every step.
Class: Metabolism > Metabolism of other amino acids

## Reactions
- D-Ornithine <=> 5-Amino-2-oxopentanoic acid. D-Ornithine + 2-Oxo acid <=> 5-Amino-2-oxopentanoic acid + D-Amino acid (R02459, EC 2.6.1.21). Catalysed by D-alanine transaminase: JX580_08815.
- D-Arginine <=> 5-Guanidino-2-oxopentanoate. D-Arginine + 2-Oxo acid <=> 5-Guanidino-2-oxopentanoate + D-Amino acid (R02924, EC 2.6.1.21). Catalysed by D-alanine transaminase: JX580_08815.
- L-Alanine <=> D-Alanine (R00401, EC 5.1.1.1). Catalysed by alanine racemase: alr (JX580_05895).
- D-Alanine <=> Pyruvate. D-Alanine + 2-Oxoglutarate <=> Pyruvate + D-Glutamate (R01148, EC 2.6.1.21). Catalysed by D-alanine transaminase: JX580_08815.
- D-Alanine => D-Alanyl-D-alanine. ATP + 2 D-Alanine <=> ADP + Orthophosphate + D-Alanyl-D-alanine (R01150, EC 6.3.2.4). Catalysed by D-alanine-D-alanine ligase: JX580_01475.
- D-Alanine <=> Pyruvate. D-Amino acid + Pyruvate <=> 2-Oxo acid + D-Alanine (R01344, EC 2.6.1.21). Catalysed by D-alanine transaminase: JX580_08815.
- D-Glutamate => UDP-N-acetylmuramoyl-L-alanyl-D-glutamate. ATP + UDP-N-acetylmuramoyl-L-alanine + D-Glutamate <=> ADP + Orthophosphate + UDP-N-acetylmuramoyl-L-alanyl-D-glutamate (R02783, EC 6.3.2.9). Catalysed by UDP-N-acetylmuramoylalanine--D-glutamate ligase: murD (JX580_01720).
- D-Phenylalanine <=> Phenylpyruvate. D-Phenylalanine + 2-Oxoglutarate <=> Phenylpyruvate + D-Glutamate (R01582, EC 2.6.1.21). Catalysed by D-alanine transaminase: JX580_08815.
- LL-2,6-Diaminoheptanedioate <=> meso-2,6-Diaminoheptanedioate (R02735, EC 5.1.1.7). Catalysed by diaminopimelate epimerase: dapF (JX580_02565).
- meso-2,6-Diaminoheptanedioate => L-Lysine. meso-2,6-Diaminoheptanedioate <=> L-Lysine + CO2 (R00451, EC 4.1.1.20). Catalysed by diaminopimelate decarboxylase: lysA (JX580_09975).
- D-Lysine => 6-Amino-2-oxohexanoate. D-Lysine + 2-Oxo acid <=> 6-Amino-2-oxohexanoate + D-Amino acid (R02851, EC 2.6.1.21). Catalysed by D-alanine transaminase: JX580_08815.
